Atorvastatin ADME

Organism: Schizosaccharomyces pombe
Source: Reactome R-SPO-9754706; GO: xenobiotic metabolic process (GO:0006805)

Inferred computationally, by protein orthology, from the curated human pathway; names of forms and residue numbers follow that pathway's proteins.

Part of: Drug ADME

Evidence (PubMed): 20678686, 15660968, 14531725, 11693468, 19785645, 12949632

Steps:

1. MRPs transport ATV and its metabolites into bile
Inputs: ATVs [cytosol]
Outputs: ATVs [extracellular region]
Catalyst: ABCB1,ABCC2 [plasma membrane], ABC-type xenobiotic transporter activity (EC 7.6.2.2)
Where:
  ATVs = any of 2-OH-ATVL, 4-OH-ATVL, ATV, ATVL
  2-OH-ATVL = 2-hydroxyatorvastatin lactone
  4-OH-ATVL = 4-hydroxyatorvastatin lactone
  ATV = atorvastatin [Guide to Pharmacology:2949]
  ATVL = atorvastatin lactone [Guide to Pharmacology:2957]
  ABCB1,ABCC2 = any of Homologues of ABCB1, Homologues of ABCC2
  Homologues of ABCB1 = any of ABCB1 (pmd1), ABCB1 (mam1), ABCB1 (hmt1), ABCB1 (mdl1)
  Homologues of ABCC2 = any of ABCC2 (abc2), ABCC2 (abc3)
Evidence (PubMed): 23562342, 15497697

Members (6): abc2, abc3, hmt1, mam1, mdl1, pmd1